Organism: Dysgonomonas HDW5A, genome GCF_011299555.1 (Bacteroidota); 8 of 12 orthologous groups of one pathway present.

- MenF, Isochorismate synthase (COG1169; EC 5.4.4.2): G7050_RS07740 (WP_166113566.1, 370 aa)
  chorismate = isochorismate
- MenD, 2-succinyl-5-enolpyruvyl-6-hydroxy-3-cyclohexene-1-carboxylate synthase (COG1165; EC 2.2.1.9): G7050_RS07735 (WP_166113565.1, 556 aa)
  isochorismate + 2-oxoglutarate + H(+) = 5-enolpyruvoyl-6-hydroxy-2-succinyl-cyclohex-3-ene-1-carboxylate + CO2
- MenH, 2-succinyl-6-hydroxy-2,4-cyclohexadiene-1-carboxylate synthase (COG0596; EC 4.2.99.20): G7050_RS00070 (WP_166109464.1, 259 aa), G7050_RS08575 (WP_166113968.1, 218 aa), G7050_RS16880 (WP_166117435.1, 291 aa)
  5-enolpyruvoyl-6-hydroxy-2-succinyl-cyclohex-3-ene-1-carboxylate = (1R,6R)-6-hydroxy-2-succinyl-cyclohexa-2,4-diene-1-carboxylate + pyruvate
- MenE/FadK, O-succinylbenzoic acid-CoA ligase (COG0318; EC 6.2.1.26): G7050_RS07720 (WP_166113562.1, 362 aa)
  2-succinylbenzoate + ATP + CoA = 2-succinylbenzoyl-CoA + AMP + diphosphate
- MenB, 1,4-dihydroxy-2-naphthoyl-CoA synthase (COG0447; EC 4.1.3.36): G7050_RS07730 (WP_166113564.1, 274 aa)
  2-succinylbenzoyl-CoA + H(+) = 1,4-dihydroxy-2-naphthoyl-CoA + H2O
- FadM, 1,4-dihydroxy-2-naphthoyl-CoA hydrolase (COG0824; EC 3.1.2.28): G7050_RS01795 (WP_166110338.1, 147 aa), G7050_RS15755 (WP_166117177.1, 132 aa)
  1,4-dihydroxy-2-naphthoyl-CoA + H2O = 1,4-dihydroxy-2-naphthoate + CoA + H(+)
- MenA, 1,4-dihydroxy-2-naphthoate polyprenyltransferase (COG1575; EC 2.5.1.74): G7050_RS13335 (WP_166116228.1, 301 aa)
  an all-trans-polyprenyl diphosphate + 1,4-dihydroxy-2-naphthoate + H(+) = a 2-demethylmenaquinol + CO2 + diphosphate
- MtnN, Futalosine hydrolase (COG0775; EC 3.2.2.26): G7050_RS09900 (WP_166114656.1, 187 aa)
  futalosine + H2O = dehypoxanthine futalosine + hypoxanthine
Not found in this genome: MenC (COG1441), MqnA (COG1427), Add (COG1816), MqnD (COG2107)

Pathway or system: Menaquinone biosynthesis.
